Pathway: Steroid degradation - Pseudalgibacter alginicilyticus
KEGG pathway ahz00984
Organism: Pseudalgibacter alginicilyticus (Prokaryotes > Bacteria > Bacteroidota > Pseudalgibacter)
Projected from a reference pathway through KEGG orthologs, so not all of it need apply to this organism.
Class: Metabolism > Xenobiotics biodegradation and metabolism

Reactions
- 3-[(3aS,4S,5R,7aS)-5-Hydroxy-7a-methyl-1-oxooctahydro-1H-inden-4-yl]-3-oxopropanoyl-CoA => Acetyl-CoA + (3aS,4S,5R,7aS)-5-Hydroxy-7a-methyl-1-oxooctahydro-1H-indene-4-carboxyl-CoA. 3-[(3aS,4S,5R,7aS)-5-Hydroxy-7a-methyl-1-oxooctahydro-1H-inden-4-yl]-3-oxopropanoyl-CoA + CoA <=> (3aS,4S,5R,7aS)-5-Hydroxy-7a-methyl-1-oxooctahydro-1H-indene-4-carboxyl-CoA + Acetyl-CoA (R13479, EC 2.3.1.16). Catalysed by acetyl-CoA acyltransferase: APS56_07800.
- 9-Carboxy-6-methyl-3,7-dioxononanoyl-CoA => Acetyl-CoA + 7-Carboxy-4-methyl-5-oxoheptanoyl-CoA. 9-Carboxy-6-methyl-3,7-dioxononanoyl-CoA + CoA <=> 7-Carboxy-4-methyl-5-oxoheptanoyl-CoA + Acetyl-CoA (R13483, EC 2.3.1.16). Catalysed by acetyl-CoA acyltransferase: APS56_07800.
- 3,24-Dioxocholest-4-en-26-oyl-CoA => Propanoyl-CoA + 3-Oxochol-4-en-24-oyl-CoA. 3,24-Dioxocholest-4-en-26-oyl-CoA + CoA <=> 3-Oxochol-4-en-24-oyl-CoA + Propanoyl-CoA (R13467, EC 2.3.1.16). Catalysed by acetyl-CoA acyltransferase: APS56_07800.
- 3,22-Dioxochol-4-en-24-oyl-CoA => Acetyl-CoA + 3-Oxopregnene-20-carboxyl-CoA. 3,22-Dioxochol-4-en-24-oyl-CoA + CoA <=> 3-Oxopregnene-20-carboxyl-CoA + Acetyl-CoA (R13471, EC 2.3.1.16). Catalysed by acetyl-CoA acyltransferase: APS56_07800.
